neurofibroma of spinal cord
Mus musculus, Rat Genome Database disease ontology annotations

Identifier: DOID:13742
Synonyms: SPINAL NEUROFIBROMA
Parent terms: is a spinal cancer; is a neurofibroma
Evidence codes: ISO sequence orthology

Genes annotated directly (1):
- Nf1 (neurofibromin 1): ISO from ClinVar
